MapMan bin: Solute transport > carrier-mediated transport > MFS superfamily > DHA-1 family > metal chelator transporter (TCR)
Species: Setaria italica
Database: MapMan bin assignment (PLAZA 5.0)
Identifier: 24.2.2.2.2
Parent bin: Solute transport > carrier-mediated transport > MFS superfamily > DHA-1 family

Genes assigned to this bin (3):
- Seita.9G338100
- Seita.8G033300
- Seita.1G266200
